1,6-anhydro-N-acetylmuramate degradation in Roseivivax halodurans JCM 10272

Class: Amino-sugar metabolism. Proteins placed by automatic annotation (unreviewed entries).

Member: anhydro-N-acetylmuramic acid kinase (EC 2.7.1.170). Genes: anmK (OCH239_02765, X7EF01)
  1,6-anhydro-N-acetyl-beta-muramate + ATP + H2O = N-acetyl-D-muramate 6-phosphate + ADP + H(+) [RHEA:24952]
